Candidatus Gracilibacteria bacterium HOT-871

Carbohydrate-active enzymes of this genome, by CAZy family (locus or protein name [GenBank protein]).
Taxonomy ID: 1540872
Lineage: cellular organisms; Bacteria; Bacteria incertae sedis; Bacteria candidate phyla; Patescibacteria group; Candidatus Altimarinota; unclassified Candidatus Altimarinota
Glycoside Hydrolases (GH) in 1 proteins; GlycosylTransferases (GT) in 17 proteins; Carbohydrate Esterases (CE) in 1 proteins; Carbohydrate-Binding Modules (CBM) in 1 proteins

GH24
  BKN14_00275 [ATU04879.1]
GT2
  BKN14_00850 [ATU04988.1]
  BKN14_00010 [ATU05900.1]
  BKN14_00840 [ATU05904.1]
  BKN14_00020 [ATU04834.1]
GT4
  BKN14_03415 [ATU05914.1]
  BKN14_00025 [ATU04835.1]
  BKN14_04520 [ATU05671.1]
  BKN14_00860 [ATU04990.1]
  BKN14_03755 [ATU05535.1]
  BKN14_02085 [ATU05225.1]
  BKN14_00845 [ATU04987.1]
  BKN14_05375 [ATU05831.1]
GT26
  BKN14_05165 [ATU05792.1]
GT28
  BKN14_02375 [ATU05279.1]
GT51
  BKN14_01800 [ATU05171.1]
  BKN14_01650 [ATU05143.1]
GT119
  BKN14_01325 [ATU05079.1]
CE4
  BKN14_00755 [ATU04970.1]
CBM50+CBM50
  BKN14_05545 [ATU05863.1]